Path2Models BMID000000141976: Inositol phosphate metabolism
Organism: Streptomyces flavogriseus (strain ATCC 33331 / DSM 40990 / IAF-45CD)
15 reactions and 23 genes.
The model assigns no subsystems; reactions are grouped by the KEGG pathway of their KEGG reaction, so a group may be only a fragment of its pathway. Arrows are two-way because the pipeline did not curate directions.

1. D-glyceraldehyde-3-phosphate aldose-ketose-isomerase (MNXR5115_i), EC 5.3.1.1
   glycerone phosphate <=> D-glyceraldehyde 3-phosphate  (intracellular)
   Genes: Sfla_3627 or Sfla_4881 or MetaCyc_GI5Y_3676_MONOMER or MetaCyc_GI5Y_4955_MONOMER

2. 1D-myo-inositol-3-phosphate lyase (isomerizing) (MNXR60386_i), EC 5.5.1.4
   beta-D-glucose 6-phosphate(2-) <=> 1D-myo-inositol 3-phosphate(2-)  (intracellular)
   Genes: Sfla_0840 or Sfla_3160 or MetaCyc_GI5Y_844_MONOMER or MetaCyc_GI5Y_3200_MONOMER

3. 1D-myo-Inositol 3-phosphate phosphohydrolase (MNXR3546_i), EC 3.1.3.25
   H2O + 1D-myo-inositol 3-phosphate(2-) <=> myo-inositol + phosphate  (intracellular)
   Genes: Sfla_1508 or MetaCyc_GI5Y_943_MONOMER or MetaCyc_GI5Y_1513_MONOMER

4. myo-Inositol:NAD+ 2-oxidoreductase (MNXR3109_i), EC 1.1.1.18
   H(+) + NADH(2-) + 2,4,6/3,5-pentahydroxycyclohexanone <=> myo-inositol + NAD(+)  (intracellular)
   Genes: Sfla_1017

5. 1D-myo-Inositol 4-phosphate phosphohydrolase (MNXR3547_i), EC 3.1.3.25
   H2O + 1D-myo-inositol 4-phosphate(2-) <=> myo-inositol + phosphate  (intracellular)
   Genes: Sfla_1508

6. 1D-myo-Inositol 1-phosphate phosphohydrolase (MNXR3542_i), EC 3.1.3.25
   H2O + 1D-myo-inositol 1-phosphate(2-) <=> myo-inositol + phosphate  (intracellular)
   Genes: Sfla_1508 or MetaCyc_GI5Y_943_MONOMER or MetaCyc_GI5Y_1513_MONOMER

7. 3-Oxopropanoate:NAD+ oxidoreductase (decarboxylating, CoA-acetylating) (MNXR3607_i), EC 1.2.1.-, 1.2.1.18, 1.2.1.27
   CoA + 3-oxopropanoate + NAD(+) <=> NADH(2-) + CO(2) + acetyl-CoA(4-)  (intracellular)
   Genes: Sfla_4188 or MetaCyc_GI5Y_4251_MONOMER

8. 3-Oxopropanoate:NADP+ oxidoreductase (decarboxylating, CoA-acetylating) (MNXR5704_i), EC 1.2.1.-, 1.2.1.18
   CO(2) + acetyl-CoA(4-) + NADPH <=> CoA + 3-oxopropanoate + NADP(+)  (intracellular)
   Genes: Sfla_4188

9. D-chiro-inositol:NAD+ oxidoreductase (MNXR36685_i), EC 1.1.1.18, 1.1.1.n6
   H(+) + NADH(2-) + 2D-2,3,5/4,6-pentahydroxycyclohexanone <=> 1D-chiro-inositol + NAD(+)  (intracellular)
   Genes: Sfla_1017

10. myo-Inositol-hexakisphosphate 3-phosphohydrolase (MNXR6355_i), EC 3.1.3.62, 3.1.3.8
   H2O + 1D-myo-inositol hexakisphosphate <=> 1D-myo-inositol 1,2,4,5,6-pentakisphosphate(10-) + phosphate  (intracellular)
   Genes: Sfla_0742 or MetaCyc_GI5Y_745_MONOMER

11. 1-Phosphatidyl-D-myo-inositol inositolphosphohydrolase (MNXR15313_i), EC 3.1.4.3, 4.6.1.13
   H2O + a 1-phosphatidyl-1D-myo-inositol <=> 1,2-diacyl-sn-glycerol + 1D-myo-inositol 1-phosphate(2-)  (intracellular)
   Genes: Sfla_1836 or Sfla_6119 or Sfla_2893

12. 2,4,6/3,5-Pentahydroxycyclohexanone hydro-lyase (MNXR57735_i), EC 4.2.1.44
   H(+) + 3D-3,5/4-trihydroxycyclohexane-1,2-dione + H2O <=> 2,4,6/3,5-pentahydroxycyclohexanone  (intracellular)
   Genes: Sfla_4183

13. 3D-(3,5/4)-Trihydroxycyclohexane-1,2-dione acylhydrolase (decyclizing) (MNXR60863_i), EC 3.7.1.-, 3.7.1.n2
   H(+) + 3D-3,5/4-trihydroxycyclohexane-1,2-dione + H2O <=> H(+) + 5-deoxy-D-glucuronate  (intracellular)
   Genes: Sfla_4187

14. 5-Deoxy-glucuranate isomerase (MNXR18179_i), EC 5.3.1.-, 5.3.1.n1
   5-dehydro-2-deoxy-D-gluconate <=> 5-deoxy-D-glucuronate  (intracellular)
   Genes: Sfla_4186

15. ATP:5-dehydro-2-deoxy-D-gluconate 6-phosphotransferase (MNXR8291_i), EC 2.7.1.92
   H(+) + 6-phosphonato-5-dehydro-2-deoxy-D-gluconate(3-) + ADP <=> 5-dehydro-2-deoxy-D-gluconate + ATP  (intracellular)
   Genes: Sfla_4184